# RNA processing > RNA modification > mRNA methylation > adenosine N6-methylation > adenosine N6-methyltransferase complex > component MTA

Organism: Zea mays
Source: MapMan bin assignment (PLAZA 5.0)

Genes assigned to this bin (1):
- LOC100281493 (N6-adenosine-methyltransferase MT-A70-like protein)

Identifier: 16.5.8.1.1.1
Parent bin: RNA processing > RNA modification > mRNA methylation > adenosine N6-methylation > adenosine N6-methyltransferase complex
